Organism: Populus trichocarpa
Source: PlantGSEA

Genes (2):
Potri.008G151600, Potri.010G089400

Gene set: KEGG_PHOTOSYSTEM_I_SUBUNIT_II
photosystem I subunit II
